EMBL GEMs Bacillus ligniniphilus L1: Pentose phosphate pathway
Organism: Bacillus ligniniphilus L1
11 reactions and 12 genes.
The model file names no subsystems; reactions are grouped by the subsystem or pathway that their identifiers have in BiGG, VMH, KEGG or MetaCyc, so a group may be only a fragment of its pathway.

1. 2-dehydro-3-deoxy-phosphogluconate aldolase (EDA), EC 4.1.2.55
   2-Dehydro-3-deoxy-D-gluconate 6-phosphate -> Glyceraldehyde 3-phosphate + Pyruvate  (cytosol)
   Genes: WP_017727101.1

2. Transaldolase (TALA), EC 2.2.1.2
   Glyceraldehyde 3-phosphate + Sedoheptulose 7-phosphate <-> D-Erythrose 4-phosphate + D-Fructose 6-phosphate  (cytosol)
   Genes: WP_017725966.1

3. Sedoheptulose 1,7-bisphosphate D-glyceraldehyde-3-phosphate-lyase (FBA3), EC 4.1.2.13
   Sedoheptulose 1,7-bisphosphate <-> Dihydroxyacetone phosphate + D-Erythrose 4-phosphate  (cytosol)

4. Transketolase (TKT2), EC 2.2.1.1
   D-Erythrose 4-phosphate + D-Xylulose 5-phosphate <-> D-Fructose 6-phosphate + Glyceraldehyde 3-phosphate  (cytosol)
   Genes: WP_017727429.1

5. Transketolase (TKT1), EC 2.2.1.1
   Alpha-D-Ribose 5-phosphate + D-Xylulose 5-phosphate <-> Glyceraldehyde 3-phosphate + Sedoheptulose 7-phosphate  (cytosol)
   Genes: WP_017727429.1

6. Glucose 6-phosphate dehydrogenase (G6PDH2r), EC 1.1.1.49
   D-Glucose 6-phosphate + NADP+ <-> 6-phospho-D-glucono-1,5-lactone + H+ + NADPH  (cytosol)
   Genes: WP_017726465.1 or WP_017728574.1

7. Glucose 6 phosphate isomerase (G6PI), EC 5.3.1.9
   D-Glucose 6-phosphate <-> Beta D glucose 6 phosphate  (cytosol)
   Genes: WP_017726432.1

8. Phosphogluconate dehydrogenase (GND), EC 1.1.1.44
   6-Phospho-D-gluconate + NADP+ -> CO2 + NADPH + D-Ribulose 5-phosphate  (cytosol)
   Genes: WP_017726466.1 or WP_017728576.1

9. Ribulose 5-phosphate 3-epimerase (RPE), EC 5.1.3.1
   D-Ribulose 5-phosphate <-> D-Xylulose 5-phosphate  (cytosol)
   Genes: WP_017727262.1

10. Ribose-5-phosphate isomerase (RPI), EC 5.3.1.6
   Alpha-D-Ribose 5-phosphate <-> D-Ribulose 5-phosphate  (cytosol)
   Genes: WP_017725986.1 or WP_017727773.1

11. Sedoheptulose-bisphosphatase (SBP), EC 3.1.3.37
   H2O + Sedoheptulose 1,7-bisphosphate -> Phosphate + Sedoheptulose 7-phosphate  (cytosol)
   Genes: WP_017725968.1